Lj3g3v0323560 targets
Lotus japonicus, PlantRegMap

Method: promoter motif matches that lie in conserved elements or pass the FunTFBS conservation filter

Targets with a functional binding site (FunTFBS) (364):
Lj0g3v0001689, Lj0g3v0004539, Lj0g3v0008679, Lj0g3v0011559, Lj0g3v0024669, Lj0g3v0032599, Lj0g3v0040849, Lj0g3v0046929, Lj0g3v0046939, Lj0g3v0047679, Lj0g3v0049379, Lj0g3v0050439, Lj0g3v0050449, Lj0g3v0059869, Lj0g3v0060409, Lj0g3v0062649, Lj0g3v0065729, Lj0g3v0067049, Lj0g3v0072739, Lj0g3v0073249, Lj0g3v0077759, Lj0g3v0082919, Lj0g3v0082929, Lj0g3v0086769, Lj0g3v0087819,
Lj0g3v0095089, Lj0g3v0100119, Lj0g3v0100349, Lj0g3v0101539, Lj0g3v0106739, Lj0g3v0107099, Lj0g3v0108779, Lj0g3v0108819, Lj0g3v0108879, Lj0g3v0108949, Lj0g3v0108969, Lj0g3v0112089, Lj0g3v0112099, Lj0g3v0120989, Lj0g3v0121199, Lj0g3v0127819, Lj0g3v0131839, Lj0g3v0139449, Lj0g3v0141289, Lj0g3v0146989, Lj0g3v0147139, Lj0g3v0163879, Lj0g3v0176429, Lj0g3v0176719, Lj0g3v0177359,
Lj0g3v0186289, Lj0g3v0187359, Lj0g3v0188669, Lj0g3v0188739, Lj0g3v0192739, Lj0g3v0198949, Lj0g3v0201369, Lj0g3v0206689, Lj0g3v0212309, Lj0g3v0212469, Lj0g3v0218369, Lj0g3v0222289, Lj0g3v0229239, Lj0g3v0234439, Lj0g3v0237219, Lj0g3v0238989, Lj0g3v0241359, Lj0g3v0241379, Lj0g3v0244229, Lj0g3v0246579, Lj0g3v0249429, Lj0g3v0249439, Lj0g3v0251899, Lj0g3v0252439, Lj0g3v0253349,
Lj0g3v0254589, Lj0g3v0255519, Lj0g3v0257549, Lj0g3v0257859, Lj0g3v0263429, Lj0g3v0264149, Lj0g3v0272159, Lj0g3v0273459, Lj0g3v0279389, Lj0g3v0284179, Lj0g3v0292019, Lj0g3v0297249, Lj0g3v0303819, Lj0g3v0304609, Lj0g3v0312929, Lj0g3v0315419, Lj0g3v0315429, Lj0g3v0323479, Lj0g3v0330009, Lj0g3v0331729, Lj0g3v0335869, Lj0g3v0338349, Lj0g3v0342969, Lj0g3v0347579, Lj0g3v0353059,
Lj0g3v0357159, Lj0g3v0361219, Lj1g3v0094970, Lj1g3v0094980, Lj1g3v0095010, Lj1g3v0095040, Lj1g3v0095080, Lj1g3v0095090, Lj1g3v0250230, Lj1g3v0263080, Lj1g3v0318210, Lj1g3v0385500, Lj1g3v0547900, Lj1g3v0548010, Lj1g3v0683910, Lj1g3v0683920, Lj1g3v0695070, Lj1g3v0933370, Lj1g3v1063580, Lj1g3v1091280, Lj1g3v1182080, Lj1g3v1318140, Lj1g3v1318150, Lj1g3v1318190, Lj1g3v1363200,
Lj1g3v1375610, Lj1g3v1466240, Lj1g3v1943860, Lj1g3v2035180, Lj1g3v2035180.4, Lj1g3v2036590, Lj1g3v2038800, Lj1g3v2050880, Lj1g3v2051930, Lj1g3v2139650, Lj1g3v2139660, Lj1g3v2143350, Lj1g3v2153390, Lj1g3v2646150, Lj1g3v3008780, Lj1g3v3023710, Lj1g3v3023720, Lj1g3v3329790, Lj1g3v3330170, Lj1g3v3440160, Lj1g3v3440170, Lj1g3v3440180, Lj1g3v3457460, Lj1g3v3477170, Lj1g3v3834190,
Lj1g3v3904260, Lj1g3v3929210, Lj1g3v3929220, Lj1g3v3958310, Lj1g3v4157110, Lj1g3v4251230, Lj1g3v4485290, Lj1g3v4715180, Lj1g3v4715200, Lj1g3v4764370, Lj1g3v4835130, Lj1g3v4862920, Lj1g3v4885920, Lj1g3v4915280, Lj1g3v4916340, Lj1g3v4997240, Lj1g3v4997250, Lj1g3v5061020, Lj2g3v0167110, Lj2g3v0332780, Lj2g3v0635770, Lj2g3v0635780, Lj2g3v0636850, Lj2g3v0661590, Lj2g3v0723230,
Lj2g3v0914420, Lj2g3v1022350, Lj2g3v1106450, Lj2g3v1196740, Lj2g3v1203450, Lj2g3v1415010, Lj2g3v1425540, Lj2g3v1509510, Lj2g3v1600980, Lj2g3v1670990, Lj2g3v1705410, Lj2g3v1729140, Lj2g3v1745000, Lj2g3v1828750, Lj2g3v1982910, Lj2g3v1982920, Lj2g3v2001780, Lj2g3v2051170, Lj2g3v2088240, Lj2g3v2088250, Lj2g3v2103080, Lj2g3v2124610, Lj2g3v2624080, Lj2g3v2624100, Lj2g3v2675950,
Lj2g3v2771200, Lj2g3v2806670, Lj2g3v2985970, Lj2g3v2986050, Lj2g3v3059650, Lj2g3v3059750, Lj2g3v3088040, Lj3g3v0014410, Lj3g3v0290390, Lj3g3v0290520, Lj3g3v0311080, Lj3g3v0462050, Lj3g3v0462320, Lj3g3v0477990, Lj3g3v0821360, Lj3g3v0821370, Lj3g3v0881630, Lj3g3v0938010, Lj3g3v0950110, Lj3g3v0950610, Lj3g3v1014360, Lj3g3v1101850, Lj3g3v1113020, Lj3g3v1124760, Lj3g3v1238810,
Lj3g3v1557610, Lj3g3v1876080, Lj3g3v2096000, Lj3g3v2185880, Lj3g3v2515480, Lj3g3v2575940, Lj3g3v2706680, Lj3g3v2737570, Lj3g3v2809050, Lj3g3v2888700, Lj3g3v2888710, Lj3g3v2889730, Lj3g3v3006200, Lj3g3v3056760, Lj3g3v3242100, Lj3g3v3292710, Lj3g3v3326050, Lj3g3v3337950, Lj3g3v3360940, Lj3g3v3375790, Lj3g3v3376330, Lj3g3v3464420, Lj3g3v3511330, Lj3g3v3511330.3, Lj3g3v3568250,
Lj3g3v3568270, Lj3g3v3640160, Lj4g3v0036520, Lj4g3v0047590, Lj4g3v0177630, Lj4g3v0200100, Lj4g3v0258600, Lj4g3v0258690, Lj4g3v0335820, Lj4g3v0341050, Lj4g3v0423020, Lj4g3v0506900, Lj4g3v0585750, Lj4g3v0620250, Lj4g3v0771110, Lj4g3v0878900, Lj4g3v1151790, Lj4g3v1273470, Lj4g3v1288490, Lj4g3v1329150, Lj4g3v1388640, Lj4g3v1426390, Lj4g3v1474120, Lj4g3v1596980, Lj4g3v1596990,
Lj4g3v1635200, Lj4g3v1719700, Lj4g3v1881700, Lj4g3v1896060, Lj4g3v2092580, Lj4g3v2139270, Lj4g3v2215590, Lj4g3v2540430, Lj4g3v2655220, Lj4g3v2655230, Lj4g3v2679640, Lj4g3v2691770, Lj4g3v2691780, Lj4g3v2728290, Lj4g3v2731570.2, Lj4g3v2742880, Lj4g3v2742920, Lj4g3v2742930, Lj4g3v2785700, Lj4g3v2788180, Lj4g3v2861680, Lj4g3v2883350, Lj4g3v2989040, Lj4g3v3071610, Lj4g3v3113500,
Lj4g3v3113520, Lj4g3v3113530, Lj4g3v3113760, Lj4g3v3114830, Lj5g3v0087260, Lj5g3v0087390, Lj5g3v0196790, Lj5g3v0218120, Lj5g3v0238150, Lj5g3v0614390, Lj5g3v0615780, Lj5g3v0615940, Lj5g3v0616380, Lj5g3v0629140, Lj5g3v0710980, Lj5g3v0769450, Lj5g3v0998900, Lj5g3v1208230, Lj5g3v1301180, Lj5g3v1326720, Lj5g3v1425440, Lj5g3v1427940, Lj5g3v1473470, Lj5g3v1497870, Lj5g3v1498060,
Lj5g3v1498070, Lj5g3v1498190, Lj5g3v1664170, Lj5g3v1697480, Lj5g3v1697730, Lj5g3v1959090, Lj5g3v1999200, Lj5g3v2029700, Lj5g3v2182140, Lj5g3v2288620, Lj6g3v0003350, Lj6g3v0003450, Lj6g3v0057920, Lj6g3v0082160, Lj6g3v0339610, Lj6g3v0339620, Lj6g3v0519470, Lj6g3v0927840, Lj6g3v1008220, Lj6g3v1054530, Lj6g3v1093550, Lj6g3v1093610, Lj6g3v1160750, Lj6g3v1160760, Lj6g3v1318390,
Lj6g3v1333050, Lj6g3v1356520, Lj6g3v1467080, Lj6g3v1513750, Lj6g3v1655350, Lj6g3v1888020, Lj6g3v1901360, Lj6g3v1932850, Lj6g3v1966360, Lj6g3v2017540, Lj6g3v2019720, Lj6g3v2116880, Lj6g3v2193660, Lj6g3v2193670

Targets with a motif in a conserved element (532):
Lj0g3v0004639, Lj0g3v0011209, Lj0g3v0014239, Lj0g3v0018989, Lj0g3v0019009, Lj0g3v0019019, Lj0g3v0025049, Lj0g3v0025059, Lj0g3v0025219, Lj0g3v0031189, Lj0g3v0031299, Lj0g3v0031589, Lj0g3v0031839, Lj0g3v0031849, Lj0g3v0036189, Lj0g3v0036209, Lj0g3v0045639, Lj0g3v0053749, Lj0g3v0055029, Lj0g3v0055359, Lj0g3v0060279, Lj0g3v0062309, Lj0g3v0068249, Lj0g3v0069029, Lj0g3v0069039,
Lj0g3v0070389, Lj0g3v0080769, Lj0g3v0082099, Lj0g3v0083979, Lj0g3v0093639, Lj0g3v0094879, Lj0g3v0097489, Lj0g3v0101289, Lj0g3v0101809, Lj0g3v0102349, Lj0g3v0119909, Lj0g3v0121369, Lj0g3v0129599, Lj0g3v0129939, Lj0g3v0131269, Lj0g3v0141019, Lj0g3v0141029, Lj0g3v0150479.2, Lj0g3v0158029, Lj0g3v0159079, Lj0g3v0165559, Lj0g3v0170179, Lj0g3v0171069, Lj0g3v0171439, Lj0g3v0177989,
Lj0g3v0185679, Lj0g3v0185689, Lj0g3v0215579, Lj0g3v0227759, Lj0g3v0228749, Lj0g3v0236969, Lj0g3v0238179, Lj0g3v0238569, Lj0g3v0242829, Lj0g3v0244719, Lj0g3v0247689, Lj0g3v0267849, Lj0g3v0267869, Lj0g3v0269329, Lj0g3v0269659, Lj0g3v0271099, Lj0g3v0273999, Lj0g3v0276869, Lj0g3v0277349, Lj0g3v0280039, Lj0g3v0280909, Lj0g3v0288319, Lj0g3v0289239, Lj0g3v0289719, Lj0g3v0290119,
Lj0g3v0290899, Lj0g3v0291079, Lj0g3v0291219, Lj0g3v0291239, Lj0g3v0291249, Lj0g3v0291269, Lj0g3v0291919, Lj0g3v0292279, Lj0g3v0292599, Lj0g3v0292849, Lj0g3v0292959, Lj0g3v0293259, Lj0g3v0293339, Lj0g3v0293379, Lj0g3v0293459, Lj0g3v0293549, Lj0g3v0294069, Lj0g3v0294209, Lj0g3v0295029, Lj0g3v0295069, Lj0g3v0295779, Lj0g3v0295849, Lj0g3v0296229, Lj0g3v0296239, Lj0g3v0296529,
Lj0g3v0296699, Lj0g3v0296819, Lj0g3v0297039, Lj0g3v0297149, Lj0g3v0297369, Lj0g3v0297839, Lj0g3v0298089, Lj0g3v0298179, Lj0g3v0298189, Lj0g3v0298239, Lj0g3v0298459, Lj0g3v0298589, Lj0g3v0299089, Lj0g3v0299149, Lj0g3v0299469, Lj0g3v0299479, Lj0g3v0299899, Lj0g3v0300419, Lj0g3v0300539, Lj0g3v0300859, Lj0g3v0300959, Lj0g3v0301379, Lj0g3v0301709, Lj0g3v0301909, Lj0g3v0302019,
Lj0g3v0302299, Lj0g3v0302559, Lj0g3v0302779, Lj0g3v0303329, Lj0g3v0303529, Lj0g3v0304219, Lj0g3v0304909, Lj0g3v0305099, Lj0g3v0305259, Lj0g3v0305479, Lj0g3v0306319, Lj0g3v0306439, Lj0g3v0306589, Lj0g3v0306759, Lj0g3v0307049, Lj0g3v0307199, Lj0g3v0307229, Lj0g3v0307629, Lj0g3v0307829, Lj0g3v0307839, Lj0g3v0307929, Lj0g3v0308279, Lj0g3v0308519, Lj0g3v0308869, Lj0g3v0309429,
Lj0g3v0309899, Lj0g3v0310129, Lj0g3v0310269, Lj0g3v0310569, Lj0g3v0312059, Lj0g3v0312309, Lj0g3v0312759, Lj0g3v0312879, Lj0g3v0313129, Lj0g3v0313679, Lj0g3v0313859, Lj0g3v0314129, Lj0g3v0314709, Lj0g3v0314719, Lj0g3v0314809, Lj0g3v0314849, Lj0g3v0314889, Lj0g3v0315029, Lj0g3v0315179, Lj0g3v0315639, Lj0g3v0315719, Lj0g3v0315779, Lj0g3v0315789, Lj0g3v0316049, Lj0g3v0316199,
Lj0g3v0316449, Lj0g3v0316479, Lj0g3v0316529, Lj0g3v0316939, Lj0g3v0317249, Lj0g3v0317469, Lj0g3v0317659, Lj0g3v0317749, Lj0g3v0318179, Lj0g3v0318189, Lj0g3v0318519, Lj0g3v0318529, Lj0g3v0318549, Lj0g3v0318629, Lj0g3v0319019, Lj0g3v0319049, Lj0g3v0319509, Lj0g3v0319529, Lj0g3v0319629, Lj0g3v0320359, Lj0g3v0320719, Lj0g3v0321339, Lj0g3v0321839, Lj0g3v0321979, Lj0g3v0322199,
Lj0g3v0322439, Lj0g3v0322639, Lj0g3v0323139, Lj0g3v0323169, Lj0g3v0324309, Lj0g3v0324649, Lj0g3v0324699, Lj0g3v0325469, Lj0g3v0325549, Lj0g3v0325729, Lj0g3v0325899, Lj0g3v0326029, Lj0g3v0326109, Lj0g3v0326259, Lj0g3v0326649, Lj0g3v0327229, Lj0g3v0327749, Lj0g3v0328059, Lj0g3v0328379, Lj0g3v0328749, Lj0g3v0329109, Lj0g3v0329499, Lj0g3v0330199, Lj0g3v0330279, Lj0g3v0330769,
Lj0g3v0330779, Lj0g3v0331709, Lj0g3v0332129, Lj0g3v0333049, Lj0g3v0333689, Lj0g3v0334079, Lj0g3v0334719, Lj0g3v0335169, Lj0g3v0336579, Lj0g3v0336849, Lj0g3v0337029, Lj0g3v0337039, Lj0g3v0337159, Lj0g3v0337499, Lj0g3v0337519, Lj0g3v0337529, Lj0g3v0337739, Lj0g3v0337789, Lj0g3v0337899, Lj0g3v0338019, Lj0g3v0338129, Lj0g3v0338439, Lj0g3v0338849, Lj0g3v0338989, Lj0g3v0339029,
Lj0g3v0339099, Lj0g3v0339499, Lj0g3v0339689, Lj0g3v0340119, Lj0g3v0340859, Lj0g3v0340979, Lj0g3v0341099, Lj0g3v0341239, Lj0g3v0341499, Lj0g3v0341749, Lj0g3v0341979, Lj0g3v0342239, Lj0g3v0342249, Lj0g3v0342329, Lj0g3v0343289, Lj0g3v0343659, Lj0g3v0343669, Lj0g3v0343699, Lj0g3v0343929, Lj0g3v0344189, Lj0g3v0344379, Lj0g3v0344419, Lj0g3v0344609, Lj0g3v0344659, Lj0g3v0345609,
Lj0g3v0345619, Lj0g3v0345809, Lj0g3v0346039, Lj0g3v0346119, Lj0g3v0346789, Lj0g3v0347019, Lj0g3v0348409, Lj0g3v0348809, Lj0g3v0349129, Lj0g3v0349219, Lj0g3v0350119, Lj0g3v0350369, Lj0g3v0350529, Lj0g3v0350879, Lj0g3v0351049, Lj0g3v0351149, Lj0g3v0351359, Lj0g3v0351369, Lj0g3v0351449, Lj0g3v0351499, Lj0g3v0351599, Lj0g3v0351859, Lj0g3v0352199, Lj0g3v0352269, Lj0g3v0352619,
Lj0g3v0352939, Lj0g3v0353129, Lj0g3v0353909, Lj0g3v0353979, Lj0g3v0354279, Lj0g3v0354739, Lj0g3v0355029, Lj0g3v0355079, Lj0g3v0355379, Lj0g3v0355929, Lj0g3v0356329, Lj0g3v0356399, Lj0g3v0357139, Lj0g3v0357669, Lj0g3v0357719, Lj0g3v0357739, Lj0g3v0357779, Lj0g3v0358519, Lj0g3v0359069, Lj0g3v0359889, Lj0g3v0360539, Lj0g3v0360639, Lj0g3v0361299, Lj0g3v0361309, Lj0g3v0361319,
Lj0g3v0361839, Lj0g3v0361919, Lj0g3v0361929, Lj0g3v0361959, Lj0g3v0361969, Lj0g3v0362109, Lj0g3v0362429, Lj0g3v0362469, Lj0g3v0362489, Lj0g3v0362599, Lj0g3v0362819, Lj0g3v0363259, Lj0g3v0363399, Lj0g3v0363979, Lj0g3v0364339, Lj1g3v0491080, Lj1g3v0589790, Lj1g3v0984410, Lj1g3v1035300, Lj1g3v1077820, Lj1g3v1180800, Lj1g3v1233760, Lj1g3v1385240, Lj1g3v1385260, Lj1g3v1385270,
Lj1g3v1811180, Lj1g3v2035300, Lj1g3v2035310, Lj1g3v2036640, Lj1g3v2153440, Lj1g3v2184150, Lj1g3v2925260, Lj1g3v2938400, Lj1g3v2940650, Lj1g3v2979280, Lj1g3v3022240, Lj1g3v3150030, Lj1g3v3170080, Lj1g3v3329450, Lj1g3v3330200, Lj1g3v3330240, Lj1g3v3330680, Lj1g3v3354490, Lj1g3v3443790, Lj1g3v3580650, Lj1g3v3975060, Lj1g3v4012600, Lj1g3v4012610, Lj1g3v4139380, Lj1g3v4435480,
Lj1g3v4446650, Lj1g3v4469060, Lj1g3v4875770, Lj1g3v4898010, Lj1g3v4931370, Lj1g3v4995150, Lj1g3v5034860, Lj2g3v0914170, Lj2g3v0932680, Lj2g3v0932690, Lj2g3v1034580, Lj2g3v1102930, Lj2g3v1240070, Lj2g3v1368180, Lj2g3v1368190, Lj2g3v1536140, Lj2g3v1646570, Lj2g3v1647870, Lj2g3v1659540, Lj2g3v1670850, Lj2g3v1731280, Lj2g3v2017650, Lj2g3v2084420, Lj2g3v2084430, Lj2g3v2843050,
Lj2g3v2959580, Lj2g3v2971710, Lj2g3v2971720, Lj2g3v2986060, Lj2g3v2986070, Lj2g3v3069810, Lj2g3v3337530, Lj2g3v3337540, Lj3g3v0200830, Lj3g3v0235210, Lj3g3v0310040, Lj3g3v0462310, Lj3g3v1631800, Lj3g3v1682540, Lj3g3v2443190, Lj3g3v2809890, Lj3g3v2908510, Lj3g3v2910770, Lj3g3v2923220, Lj3g3v3081260, Lj3g3v3085960, Lj3g3v3261490, Lj3g3v3430220, Lj3g3v3464500, Lj3g3v3513520,
Lj3g3v3513730, Lj3g3v3513740, Lj3g3v3523880, Lj3g3v3527420, Lj3g3v3527430, Lj4g3v0014180, Lj4g3v0149270, Lj4g3v0149280, Lj4g3v0149310, Lj4g3v0153900, Lj4g3v0210420, Lj4g3v0210580, Lj4g3v0210590, Lj4g3v0210870, Lj4g3v0210910, Lj4g3v0210930, Lj4g3v0210990, Lj4g3v0215050, Lj4g3v0215140, Lj4g3v0215150, Lj4g3v0215160, Lj4g3v0215410, Lj4g3v0215420, Lj4g3v0215490, Lj4g3v0215530,
Lj4g3v0215550, Lj4g3v0230920, Lj4g3v0336800, Lj4g3v0450840, Lj4g3v0450890, Lj4g3v0510210, Lj4g3v0843280, Lj4g3v0934560, Lj4g3v1141730, Lj4g3v1151880, Lj4g3v1217130, Lj4g3v1248000, Lj4g3v1248010, Lj4g3v1314940, Lj4g3v1314950, Lj4g3v1314960, Lj4g3v1327620, Lj4g3v1389140, Lj4g3v1476180, Lj4g3v1932010, Lj4g3v2139600, Lj4g3v2174020, Lj4g3v2215250, Lj4g3v2250230, Lj4g3v2265170,
Lj4g3v2267430, Lj4g3v2284980, Lj4g3v2295980, Lj4g3v2295990, Lj4g3v2576070, Lj4g3v2577120, Lj4g3v2730320, Lj4g3v2730340, Lj4g3v2731570, Lj4g3v2775580, Lj4g3v3015060, Lj4g3v3112970, Lj4g3v3114360, Lj4g3v3114410, Lj4g3v3114470, Lj5g3v0087400, Lj5g3v0107120, Lj5g3v0276960, Lj5g3v0736790, Lj5g3v0840930, Lj5g3v0878190, Lj5g3v0977410, Lj5g3v0998690, Lj5g3v1117190, Lj5g3v1131840,
Lj5g3v1131850, Lj5g3v1511510, Lj5g3v1652100, Lj5g3v1667290, Lj5g3v1697130, Lj5g3v1913950, Lj5g3v1938430, Lj5g3v2013760, Lj5g3v2238710, Lj5g3v2246090, Lj5g3v2288560, Lj6g3v0014550, Lj6g3v0014560, Lj6g3v0184200, Lj6g3v0290900, Lj6g3v0803340, Lj6g3v0929080, Lj6g3v1008170, Lj6g3v1104890, Lj6g3v1174060, Lj6g3v1318670, Lj6g3v1584620, Lj6g3v1878780, Lj6g3v1878790, Lj6g3v1878800,
Lj6g3v1900260, Lj6g3v1915690, Lj6g3v1951740, Lj6g3v2192070, Lj6g3v2275270, Ljchlorog3v0010890, Ljchlorog3v0016190
